UMP biosynthesis via salvage pathway in Hominimerdicola alba SY3

Class: Pyrimidine metabolism. Proteins placed by automatic annotation (unreviewed entries).

Sub-pathway: UMP from uracil
Step 1 of 1: uracil phosphoribosyltransferase (EC 2.4.2.9). Genes: upp (RASY3_07640, A0A011VWQ4)
  UMP + diphosphate = 5-phospho-alpha-D-ribose 1-diphosphate + uracil [RHEA:13017]
